1-deoxy-D-xylulose 5-phosphate biosynthesis in Allofrancisella guangzhouensis

Class: Metabolic intermediate biosynthesis. Proteins placed by automatic annotation (unreviewed entries).

Sub-pathway: 1-deoxy-D-xylulose 5-phosphate from D-glyceraldehyde 3-phosphate and pyruvate
Step 1 of 1: 1-deoxy-D-xylulose-5-phosphate synthase (EC 2.2.1.7). Genes: dxs (SD28_05175, A0A0A8E686)
  D-glyceraldehyde 3-phosphate + pyruvate + H(+) = 1-deoxy-D-xylulose 5-phosphate + CO2 [RHEA:12605]
